Organism: Mus musculus (translated from human by orthology)
Evidence: text mining, prediction, high-throughput screens or automatic expansion of pathway diagrams; not curated as such by hand

Text-mined or predicted regulation:
- Transcription factors without a cited paper, each regulates transcription of [this gene product]: Ctcf, Foxa1, Stat1 [PAZAR, DoRothEA confidence D]

Target: Nme8
Identifier: Q715T0
Protein name: Protein NME8